One subsystem of EMBL GEMs Cryobacterium roopkundense RuG17, a genome-scale metabolic model of Cryobacterium roopkundense RuG17: 19 reactions and 23 genes.
The model file names no subsystems; reactions are grouped by the subsystem or pathway that their identifiers have in BiGG, VMH, KEGG or MetaCyc, so a group may be only a fragment of its pathway.

1. 3-deoxy-D-arabino-heptulosonate 7-phosphate synthetase, EC 2.5.1.54
   D-Erythrose 4-phosphate + H2O + Phosphoenolpyruvate => 2-Dehydro-3-deoxy-D-arabino-heptonate 7-phosphate + Phosphate  (cytosol)
   Genes: WP_052541822.1

2. 3-dehydroquinate synthase, EC 4.2.3.4
   2-Dehydro-3-deoxy-D-arabino-heptonate 7-phosphate => 3-Dehydroquinate + Phosphate  (cytosol)
   Genes: WP_084141101.1

3. 3-dehydroquinate dehydratase, irreversible, EC 4.2.1.10
   3-Dehydroquinate => 3-Dehydroshikimate + H2O  (cytosol)
   Genes: WP_035835761.1

4. Shikimate dehydrogenase, EC 1.1.1.282
   3-Dehydroshikimate + H+ + Nicotinamide adenine dinucleotide phosphate - reduced <=> Nicotinamide adenine dinucleotide phosphate + Shikimate  (cytosol)
   Genes: WP_035835766.1

5. Shikimate kinase, EC 2.7.1.71
   ATP + Shikimate => ADP + H+ + Shikimate 5-phosphate  (cytosol)
   Genes: WP_035835764.1

6. 3-phosphoshikimate 1-carboxyvinyltransferase, EC 2.5.1.19
   Phosphoenolpyruvate + Shikimate 5-phosphate <=> 5-O-(1-Carboxyvinyl)-3-phosphoshikimate + Phosphate  (cytosol)
   Genes: WP_035836999.1

7. Chorismate synthase, EC 4.2.3.5
   5-O-(1-Carboxyvinyl)-3-phosphoshikimate => Chorismate + Phosphate  (cytosol)
   Genes: WP_035835765.1

8. Anthranilate synthase, EC 4.1.3.27
   Chorismate + L-Glutamine => Anthranilate + L-Glutamate + H+ + Pyruvate  (cytosol)
   Genes: WP_035836892.1 or WP_052541815.1

9. Anthranilate phosphoribosyltransferase, EC 2.4.2.18
   Anthranilate + 5-Phospho-alpha-D-ribose 1-diphosphate => Diphosphate + N-(5-Phospho-D-ribosyl)anthranilate  (cytosol)
   Genes: WP_035837104.1

10. Phosphoribosylanthranilate isomerase (irreversible), EC 5.3.1.24
   N-(5-Phospho-D-ribosyl)anthranilate => 1-(2-Carboxyphenylamino)-1-deoxy-D-ribulose 5-phosphate  (cytosol)
   Genes: WP_035835890.1 or WP_052541847.1

11. Indole-3-glycerol-phosphate synthase, EC 4.1.1.48
   1-(2-Carboxyphenylamino)-1-deoxy-D-ribulose 5-phosphate + H+ => C'-(3-Indolyl)-glycerol 3-phosphate + CO2 + H2O  (cytosol)
   Genes: WP_035834695.1 or WP_035836476.1 or WP_052541847.1

12. Tryptophan synthase (indoleglycerol phosphate), EC 4.2.1.20
   C'-(3-Indolyl)-glycerol 3-phosphate + L-Serine => Glyceraldehyde 3-phosphate + H2O + L-Tryptophan  (cytosol)
   Genes: WP_035836475.1 and WP_052542200.1

13. Tryptophan synthase (indoleglycerol phosphate), EC 4.2.1.20
   C'-(3-Indolyl)-glycerol 3-phosphate => Glyceraldehyde 3-phosphate + Indole  (cytosol)
   Genes: WP_035836475.1 and WP_052542200.1

14. Tryptophan synthase (indole), EC 4.2.1.20
   Indole + L-Serine => H2O + L-Tryptophan  (cytosol)
   Genes: WP_035836475.1 and WP_052542200.1

15. Phenylalanine transaminase, EC 2.6.1.9
   2-Oxoglutarate + L-Phenylalanine <=> L-Glutamate + Phenylpyruvate  (cytosol)
   Genes: WP_035835227.1 or WP_035835401.1 or WP_035837137.1 or WP_035837208.1

16. Tyrosine transaminase, EC 2.6.1.1, 2.6.1.5, 2.6.1.57
   2-Oxoglutarate + L-Tyrosine <=> 3-(4-Hydroxyphenyl)pyruvate + L-Glutamate  (cytosol)
   Genes: WP_035835401.1 or WP_035837137.1 or WP_035837208.1

17. Chorismate mutase, EC 5.4.99.5
   Chorismate => Prephenate  (cytosol)
   Genes: WP_035836593.1

18. Prephenate dehydrogenase, EC 1.3.1.12
   Nicotinamide adenine dinucleotide + Prephenate => 3-(4-Hydroxyphenyl)pyruvate + CO2 + Nicotinamide adenine dinucleotide - reduced  (cytosol)
   Genes: WP_035836593.1 or WP_052542494.1

19. Prephenate dehydratase, EC 4.2.1.91
   H+ + Prephenate => CO2 + H2O + Phenylpyruvate  (cytosol)
   Genes: WP_035836593.1 or WP_035838406.1

Genes: WP_035837104.1, WP_035836892.1, WP_052541815.1, WP_035836593.1, WP_035835765.1, WP_052541822.1, WP_084141101.1, WP_035835761.1, WP_035834695.1, WP_035836476.1, WP_052541847.1, WP_035835227.1, WP_035835401.1, WP_035837137.1, WP_035837208.1, WP_052542494.1, WP_035838406.1, WP_035835890.1, WP_035836999.1, WP_035835766.1, WP_035835764.1, WP_035836475.1, WP_052542200.1

Subsystem: Tyrosine, Tryptophan, and Phenylalanine Metabolism